Streptomycin biosynthesis - Corynebacterium glutamicum ATCC 13032 (Bielefeld)
KEGG pathway cgb00521
Organism: Corynebacterium glutamicum ATCC 13032 (Bielefeld) (Prokaryotes > Bacteria > Actinomycetota > Corynebacterium)
The steps and any description are KEGG's general ones. This genome's genes are matched to them by orthology.
Class: Metabolism > Biosynthesis of other secondary metabolites

Streptomycin is an aminocyclitol-aminoglycoside antibiotic produced by Streptomyces griseus. Streptomycin consists of aminocyclitol (streptidine), 6-deoxyhexose (streptose), and N-methyl-L-glucosamine moieties, which are formed by independent biosynthetic pathways. All of the moieties are derived from D-glucose. The streptidine moiety is synthesized via myo-inositol, which is then oxidized at C-1 and transaminated to give scyllo-inosamine. After phosphorylation, the compound is transamidinated by arginine. The same procedure is repeated at the C-3 position. The streptose moiety is made from D-glucose via a dTDP-glucose pathway. The exact biosynthetic route for the N-methyl-L-glucosamine moiety is unknown, though the biosynthetic gene cluster have been proposed.

[dTDP-L-Rha biosynthesis, Glc-1P => dTDP-L-Rha (module M00793, complete in this genome)]
1. D-Glucose 1-phosphate => dTDP-glucose. dTTP + D-Glucose 1-phosphate <=> Diphosphate + dTDP-glucose (R02328, EC 2.7.7.24). Catalysed by glucose-1-phosphate thymidylyltransferase: rmlA1 (cg0401).
2. dTDP-glucose => dTDP-4-oxo-6-deoxy-D-glucose. dTDP-glucose <=> dTDP-4-oxo-6-deoxy-D-glucose + H2O (R06513, EC 4.2.1.46). Catalysed by dTDP-glucose 4,6-dehydratase: rmlB1 (cg0403).
3. dTDP-4-oxo-6-deoxy-D-glucose <=> dTDP-4-dehydro-beta-L-rhamnose (R06514, EC 5.1.3.13). Catalysed by dTDP-4-dehydrorhamnose 3,5-epimerase/reductase: rmlCD (cg0402).
4. dTDP-4-dehydro-beta-L-rhamnose => dTDP-L-rhamnose. dTDP-L-rhamnose + NADP+ <=> dTDP-4-dehydro-beta-L-rhamnose + NADPH + H+ (R02777, EC 1.1.1.133). Catalysed by dTDP-4-dehydrorhamnose 3,5-epimerase/reductase: rmlCD.

[Further reactions]
  D-Glucose 1-phosphate <=> D-Glucose 6-phosphate (R08639, EC 5.4.2.2). Catalysed by phosphoglucomutase: pgm (cg2800).
  D-Glucose 6-phosphate <=> 1D-myo-Inositol 3-phosphate (R07324, EC 5.5.1.4). Catalysed by myo-inositol-1-phosphate synthase: cg3323.
  1D-myo-Inositol 3-phosphate => myo-Inositol. 1D-myo-Inositol 3-phosphate + H2O <=> myo-Inositol + Orthophosphate (R01187, EC 3.1.3.25). Catalysed by myo-inositol-1(or 4)-monophosphatase: suhB (cg2090), impA (cg2298).
  myo-Inositol => 2,4,6/3,5-Pentahydroxycyclohexanone. myo-Inositol + NAD+ <=> 2,4,6/3,5-Pentahydroxycyclohexanone + NADH + H+ (R01183, EC 1.1.1.18). Catalysed by myo-inositol 2-dehydrogenase / D-chiro-inositol 1-dehydrogenase: idhA1 (cg3391), idhA2 (cg3392), idhA3 (cg2313), iolG (cg0204).
  D-Glucose => D-Glucose 6-phosphate. ATP + D-Glucose <=> ADP + D-Glucose 6-phosphate (R00299, EC 2.7.1.2). Catalysed by glucokinase: cg2932, glk (cg2399).

[Compounds on the reference map, across all species]
D-Glucose; D-Glucose 6-phosphate; D-Glucose 1-phosphate; myo-Inositol; Streptomycin; dTDP-4-dehydro-beta-L-rhamnose; 2,4,6/3,5-Pentahydroxycyclohexanone; dTDP-glucose; Streptidine 6-phosphate; Streptomycin 6-phosphate; 1-Amino-1-deoxy-scyllo-inositol; Dihydrostreptomycin 6-phosphate; 1-Amino-1-deoxy-scyllo-inositol 4-phosphate; 1-Guanidino-1-deoxy-scyllo-inositol 4-phosphate; 1D-1-Guanidino-3-amino-1,3-dideoxy-scyllo-inositol; dTDP-L-rhamnose; dTDP-L-dihydrostreptose; 1D-myo-Inositol 3-phosphate; 1-Guanidino-1-deoxy-scyllo-inositol; 1D-1-Guanidino-1-deoxy-3-dehydro-scyllo-inositol; O-(1->4)-alpha-L-Dihydrostreptosyl-streptidine 6-phosphate; NDP-N-methyl-L-glucosamine; N1-Amidinostreptamine 6-phosphate; dTDP-4-oxo-6-deoxy-D-glucose

[Modules complete in this genome]
  dTDP-L-Rha biosynthesis, Glc-1P => dTDP-L-Rha (M00793)

[Related pathways]
  Polyketide sugar unit biosynthesis
